One subsystem of 2480810.8 (emmamglass/ProbioticsAndWomensHealth), a genome-scale metabolic model of Pseudoxanthomonas winnipegensis: 7 reactions and 15 genes.
The model file names no subsystems; reactions are grouped by the subsystem or pathway that their identifiers have in BiGG, VMH, KEGG or MetaCyc, so a group may be only a fragment of its pathway.
Identifiers like psd:DSC_07860 are KEGG genes, often of other species, which seem to stand in for this genome's matching genes.

- D-Glucose + ATP <=> D-glucose-6-phosphate + ADP + H+ in the cytosol. Hexokinase (EC 2.7.1.1, 2.7.1.2), encoded by psd:DSC_07860 or myl:C3E77_01360 or pmex:H4W19_14190 or tbv:H9L17_12685 or azr:CJ010_12065 or upv:EJN92_03410 or dji:CH75_09900.
- Glucose-1-phosphate + TTP <=> PPi + dTDPglucose in the cytosol. Dttp:Alpha-D-Glucose-1-Phosphate Thymidylyltransferase (EC 2.7.7.24), encoded by xyl:ET495_09035 or xtn:FD63_16540.
- dTDPglucose => dTDP-4-oxo-6-deoxy-D-glucose + H2O in the cytosol. Dtdp-Glucose 4,6-Dehydratase (EC 4.2.1.46), encoded by smz:SMD_0544.
- dTDP-4-oxo-6-deoxy-D-glucose <=> dTDP-4-oxo-L-rhamnose in the cytosol. dTDP-4-dehydro-6-deoxy-D-glucose 3,5-epimerase (EC 5.1.3.13), encoded by psd:DSC_02530 or psd:DSC_01875.
- dTDP-4-oxo-L-rhamnose + NADPH + H+ <=> dTDP-rhamnose + NADP in the cytosol. Dtdp-4-Dehydrorhamnose Reductase (EC 1.1.1.133), encoded by slm:BIZ42_11950.
- Inositol 3-phosphate + H2O => Phosphate + L-Inositol in the cytosol. Myo-Inositol-1(Or 4)-Monophosphatase (EC 3.1.3.25), encoded by psd:DSC_05880.
- NAD + L-Inositol <=> 2-Inosose + NADH + H+ in the cytosol. myo-Inositol:NAD+ 2-oxidoreductase (EC 1.1.1.18), encoded by plh:VT85_08435.

Subsystem: Streptomycin biosynthesis